Exchange and demand reactions in Allochromatium vinosum DSM 180
Subsystem of EMBL GEMs Allochromatium vinosum DSM 180, a genome-scale metabolic model of Allochromatium vinosum DSM 180. It holds 120 reactions.

Boundary reactions, extracellular space, both ways: (S)-Propane-1,2-diol; H2O; H+; Bicarbonate; L-Leucine; 3-Methylbutanoic acid; 3-Oxoadipate; 4-Hydroxybenzoate; L-Alanine; Chloride; 4-Aminobutanoate; Acetaldehyde; Acetate; Choline; Phosphate; Adenosine; Ammonium; D-Alanyl-D-alanine; D-Alanine; Glycine; Maltose; Fe3+; L-Lysine; Ornithine; L-Aspartate; Potassium; L-Proline; Methanol; Butyrate (n-C4:0); Benzoate; Calcium; 1,5-Diaminopentane; Citrate; Magnesium; Mn2+; Co2+; Zinc; Succinate; Formate; Cold adapted KDO(2)-lipid (A); Oxalate; CO2; Cu2+; O2; L-Glutamate; Cytidine; Deoxycytidine; Dodecanoate (n-C12:0); Dimethyl sulfide; Dimethyl sulfoxide; D-Serine; Deoxyuridine; Hexadecanoate (n-C16:0); Hexadecenoate (n-C16:1); Octadecanoate (n-C18:0); Octadecenoate (n-C18:1); Tetradecanoate (n-C14:0); Ethanol; H2; Formaldehyde; Fe2+; Enterochelin; Fe-enterobactin; D-Fructose; Sn-Glycero-3-phosphoethanolamine; Reduced glutathione; D-Glucuronate; D-Glyceraldehyde; Glycerol; 4-Amino-4-deoxy-L-arabinose modified core oligosaccharide lipid A (G. metallireducens, variant 1); Oxidized glutathione; Hydrogen peroxide; Guanine; Hydrogen sulfide; 3-hydroxycinnamic acid; Protoheme; 4-Hydroxyphenylacetate; Hypoxanthine; Isobutyrate; Indole 3 acetaldehyde; L-Isoleucine; KDO(2)-lipid IV(A); KDO(2)-lipid (A); D-Mannose 1-phosphate; Molybdate; Undecaprenyl diphosphate; Nicotinate; NMN; Nitrite; N Ribosylnicotinamide C11H15N2O5; Nitrate; Nitric oxide; Undecaprenyl diphosphate galactose-rhamnose-mannose-abequose-acetyl; Phenylacetic acid; Propionate (n-C3:0); Phenylpropanoate; L-Prolinylglycine; Putrescine; Pyridoxine; Pyruvate; Sulfate; L-Valine; Spermidine; Sulfite; Sulfur; D-tartrate; L-tartrate; Thymidine; Toluene; Thiosulfate; Tetradecenoate (n-C14:1); Undecaprenyl phosphate; Xanthosine.
Boundary reactions, cytosol, leaves the system: 2-Octaprenyl-6-hydroxyphenol; P-Cresol; 4-Hydroxy-benzyl alcohol; 5'-deoxyribose; Bis-molybdopterin guanine dinucleotide; Lipoate (protein bound); Siroheme.